Carbohydrate-active enzymes of one genome, by CAZy family (locus or protein name [GenBank protein]).
Glycoside Hydrolases (GH) in 51 proteins; GlycosylTransferases (GT) in 51 proteins; Carbohydrate Esterases (CE) in 3 proteins; Carbohydrate-Binding Modules (CBM) in 6 proteins

GH2
  BRM3_05840 [UYG17939.1]
  BRM3_01765 [UYG17188.1]
GH3
  BRM3_02540 [UYG17328.1]
  BRM3_03970 [UYG17599.1]
  BRM3_02805 [UYG17379.1]
  BRM3_01575 [UYG17153.1]
  BRM3_06340 [UYG18030.1]
GH4
  BRM3_03360 (fragment) [UYG17480.1]
GH13
  BRM3_13580 [UYG16612.1]
  BRM3_13195 (TreZ) [UYG16542.1]
  BRM3_03425 [UYG17493.1]
  BRM3_13190 (TreY) [UYG16541.1]
  BRM3_14165 [UYG16723.1]
  BRM3_10115 [UYG18249.1]
  BRM3_13550 [UYG18280.1]
  BRM3_09785 [UYG15926.1]
  BRM3_03740 [UYG17554.1]
  BRM3_13575 [UYG16611.1]
  BRM3_14170 [UYG16724.1]
  BRM3_01865 (TreS) [UYG17207.1]
GH15
  BRM3_04965 [UYG17776.1]
  BRM3_05010 [UYG17784.1]
  BRM3_13645 [UYG16625.1]
GH18
  BRM3_08045 (fragment) [UYG15602.1]
GH20
  BRM3_07060 [UYG18152.1]
  BRM3_05925 [UYG17952.1]
GH25
  BRM3_03590 [UYG17524.1]
GH29
  BRM3_13795 [UYG16652.1]
GH31
  BRM3_05475 [UYG17873.1]
  BRM3_03750 [UYG17556.1]
GH32
  BRM3_01355 [UYG17111.1]
  BRM3_05125 [UYG17805.1]
  BRM3_05150 [UYG17809.1]
  BRM3_04800 [UYG17743.1]
GH35
  BRM3_05095 [UYG17800.1]
GH36
  BRM3_01970 [UYG17227.1]
  BRM3_03840 [UYG17573.1]
GH65
  BRM3_07090 [UYG18157.1]
GH77
  BRM3_13520 (MalQ) [UYG16602.1]
GH114
  BRM3_09465 [UYG15869.1]
  BRM3_00175 [UYG16898.1]
GH172
  BRM3_01395 [UYG17119.1]
GH176
  BRM3_02575 [UYG17335.1]
GH184
  BRM3_14670 [UYG16822.1]
  BRM3_09250 [UYG15831.1]
  BRM3_14960 [UYG18324.1]
GT1
  BRM3_10320 [UYG16026.1]
GT2
  BRM3_08545 [UYG15694.1]
  BRM3_03130 [UYG17439.1]
  BRM3_03225 [UYG17455.1]
  BRM3_05385 [UYG17856.1]
  BRM3_08555 [UYG15696.1]
  BRM3_09960 (fragment) [UYG15957.1]
  BRM3_03120 [UYG17437.1]
  BRM3_11995 [UYG16322.1]
  BRM3_03095 [UYG17433.1]
  BRM3_00570 [UYG16968.1]
  BRM3_11150 [UYG16171.1]
  BRM3_03135 [UYG17440.1]
  BRM3_05810 [UYG17934.1]
  BRM3_08530 [UYG15691.1]
  BRM3_05770 [UYG17926.1]
  BRM3_05800 [UYG17932.1]
  BRM3_09970 (fragment) [UYG15958.1]
  BRM3_08540 [UYG15693.1]
  BRM3_10625 [UYG18258.1]
GT2+GT2
  BRM3_05820 (fragment) [UYG17936.1]
GT4
  BRM3_03090 [UYG18187.1]
  BRM3_02190 [UYG17267.1]
  BRM3_14195 [UYG16729.1]
  BRM3_05680 [UYG17908.1]
  BRM3_03100 [UYG17434.1]
  BRM3_12055 (GlgA) [UYG16334.1]
  BRM3_08495 [UYG15684.1]
  BRM3_13255 [UYG16553.1]
  BRM3_08510 [UYG15687.1]
  BRM3_02220 [UYG17271.1]
  BRM3_14200 [UYG16730.1]
  BRM3_02300 [UYG17287.1]
  BRM3_08475 [UYG15680.1]
  BRM3_14305 [UYG16751.1]
  BRM3_03125 [UYG17438.1]
GT4+GTnc
  BRM3_08485 [UYG15682.1]
GT9
  BRM3_10635 [UYG16078.1]
  BRM3_10655 [UYG16080.1]
GT20
  BRM3_09975 [UYG15959.1]
GT28
  BRM3_07865 (MurG) [UYG15567.1]
GT35
  BRM3_14450 (GlgP) [UYG16780.1]
GT39
  BRM3_13515 [UYG16601.1]
GT51
  BRM3_04245 [UYG17642.1]
  BRM3_05950 [UYG17956.1]
GT119
  BRM3_07860 (FtsW) [UYG18236.1]
  BRM3_05630 [UYG17900.1]
GTnc
  BRM3_05775 [UYG17927.1]
  BRM3_10650 [UYG16079.1]
  BRM3_08490 [UYG15683.1]
CE4
  BRM3_00875 [UYG17022.1]
CE9
  BRM3_10085 [UYG15981.1]
CE14
  BRM3_00360 (McA) [UYG16928.1]
CBM48+GH13
  BRM3_10930 (PulA) [UYG16129.1]
  BRM3_10110 (GlgB) [UYG15986.1]
  BRM3_13185 (GlgX) [UYG16540.1]
  BRM3_05365 (PulA) [UYG17852.1]
  BRM3_10120 (GlgX) [UYG15987.1]
CBM50
  BRM3_07775 [UYG15550.1]

This is Brachybacterium huguangmaarense BRM-3.